Cell division > cytokinesis > cell-plate formation
Solanum lycopersicum, MapMan bin assignment (MapMan store resource 539)

Identifier: 13.4.2
Parent bin: Cell division > cytokinesis
Child terms with annotated genes: Cell division > cytokinesis > cell-plate formation > protein kinase (alpha-AURORA/AUR) (2); Cell division > cytokinesis > cell-plate formation > alpha-AURORA kinase activator (TPXL2/3) (2); Cell division > cytokinesis > cell-plate formation > SNARE cell-plate vesicle fusion complex (10); Cell division > cytokinesis > cell-plate formation > cell-plate-SNARE assembly protein (SEC11/KEULE) (2); Cell division > cytokinesis > cell-plate formation > cell plate maturation factor (AIR9) (1); Cell division > cytokinesis > cell-plate formation > phragmoplastin (DRP1) (5); Cell division > cytokinesis > cell-plate formation > phragmoplastin-interacting factor (PHIP1) (1)

Cell division > cytokinesis > cell-plate formation > protein kinase (alpha-AURORA/AUR) (2):
- LOC101243777 (serine/threonine-protein kinase Aurora-2)
- LOC101245189 (serine/threonine-protein kinase Aurora-2)

Cell division > cytokinesis > cell-plate formation > alpha-AURORA kinase activator (TPXL2/3) (2):
LOC101244516, LOC101244930

Cell division > cytokinesis > cell-plate formation > SNARE cell-plate vesicle fusion complex (10):
LOC101259877 LOC101253216 Solyc12g098180 LOC101252290 LOC101252023 LOC101252950 LOC101259081 LOC101245471 LOC101249033 Solyc11g069230

Cell division > cytokinesis > cell-plate formation > cell-plate-SNARE assembly protein (SEC11/KEULE) (2):
LOC101263140 Solyc01g091300

Cell division > cytokinesis > cell-plate formation > cell plate maturation factor (AIR9) (1):
LOC101253746

Cell division > cytokinesis > cell-plate formation > phragmoplastin (DRP1) (5):
LOC101258504, LOC101246142, LOC101256617, LOC101258089, LOC101251925

Cell division > cytokinesis > cell-plate formation > phragmoplastin-interacting factor (PHIP1) (1):
- LOC101244001 (RNA binding protein)
